# One carbon pool by folate - Streptomyces platensis
KEGG pathway spla00670
Organism: Streptomyces platensis (Prokaryotes > Bacteria > Actinomycetota > Streptomyces)
Genes are placed on KEGG's reference pathway by orthology. The organism may not use every step.
Only part of this genome's gene assignments is listed here.
Class: Metabolism > Metabolism of cofactors and vitamins

Betaine biosynthesis, choline => betaine (module M00555, complete in this genome)
Step 1: Choline => Betaine aldehyde. Choline + Oxygen <=> Betaine aldehyde + Hydrogen peroxide (R01022, EC 1.1.3.17). Catalysed by choline oxidase: CP981_31980.
Step 2: Betaine aldehyde => Betaine. Betaine aldehyde + NAD+ + H2O <=> Betaine + NADH + 2 H+ (R02565, EC 1.2.1.8). Catalysed by betaine-aldehyde dehydrogenase: CP981_23985, CP981_28035, CP981_28070, CP981_31990. Alternatively: Betaine aldehyde + NADP+ + H2O <=> Betaine + NADPH + 2 H+ (R02566, EC 1.2.1.8). Catalysed by betaine-aldehyde dehydrogenase: CP981_23985, CP981_28035, CP981_28070, CP981_31990. Alternatively: Betaine aldehyde + Oxygen + H2O <=> Betaine + Hydrogen peroxide (R08211, EC 1.1.3.17). Catalysed by choline oxidase: CP981_31980.

Methionine degradation (module M00035, complete in this genome)
Step 1: L-Methionine => S-Adenosyl-L-methionine. Orthophosphate + Diphosphate + S-Adenosyl-L-methionine <=> ATP + L-Methionine + H2O (R00177, EC 2.5.1.6). Catalysed by S-adenosylmethionine synthetase: CP981_07020.
Step 2: S-Adenosyl-L-methionine => S-Adenosyl-L-homocysteine. S-Adenosyl-L-methionine + DNA cytosine <=> S-Adenosyl-L-homocysteine + 5-Methylcytosine in DNA (R04858, EC 2.1.1.37). Catalysed by DNA (cytosine-5)-methyltransferase 1: CP981_21590, CP981_21595.
Step 3: S-Adenosyl-L-homocysteine => L-Homocysteine. S-Adenosyl-L-homocysteine + H2O <=> Adenosine + L-Homocysteine (R00192, EC 3.13.2.1). Catalysed by adenosylhomocysteinase: CP981_06730, CP981_15325.
Step 4: L-Serine + L-Homocysteine => L-Cystathionine. L-Serine + L-Homocysteine <=> L-Cystathionine + H2O (R01290, EC 4.2.1.22). Catalysed by cystathionine beta-synthase: CP981_15665.

C1-unit interconversion, prokaryotes (module M00140, partly present)
Step 1: Tetrahydrofolate <=> 5,10-Methylenetetrahydrofolate. 5,10-Methylenetetrahydrofolate + Glycine + H2O <=> Tetrahydrofolate + L-Serine (R00945, EC 2.1.2.1). Catalysed by glycine hydroxymethyltransferase: CP981_24160, CP981_26600, CP981_27135.
Step 2: 5,10-Methylenetetrahydrofolate <=> 5,10-Methenyltetrahydrofolate. 5,10-Methylenetetrahydrofolate + NADP+ <=> 5,10-Methenyltetrahydrofolate + NADPH (R01220, EC 1.5.1.5). Catalysed by methylenetetrahydrofolate dehydrogenase (NADP+) / methenyltetrahydrofolate cyclohydrolase: CP981_03585, CP981_23900.
Step 3: 5,10-Methenyltetrahydrofolate <=> 10-Formyltetrahydrofolate. 5,10-Methenyltetrahydrofolate + H2O <=> 10-Formyltetrahydrofolate + H+ (R01655, EC 3.5.4.9). Catalysed by methylenetetrahydrofolate dehydrogenase (NADP+) / methenyltetrahydrofolate cyclohydrolase: CP981_03585, CP981_23900.
Step 4: 10-Formyltetrahydrofolate <=> Tetrahydrofolate. Reaction R00943.

Further reactions
  L-Cystathionine => L-Cysteine. L-Cystathionine + H2O <=> L-Cysteine + Ammonia + 2-Oxobutanoate (R01001, EC 4.4.1.1). Catalysed by cystathionine gamma-lyase: CP981_19910.
  Tetrahydrofolate + N,N-Dimethylglycine => 5,10-Methylenetetrahydrofolate + Sarcosine. N,N-Dimethylglycine + Tetrahydrofolate + Oxygen <=> Sarcosine + 5,10-Methylenetetrahydrofolate + Hydrogen peroxide (R01564, EC 1.5.3.10). Catalysed by dimethylglycine oxidase: CP981_03560.
  5-Methyltetrahydrofolate <=> Tetrahydrofolate. 5-Methyltetrahydrofolate + L-Homocysteine <=> Tetrahydrofolate + L-Methionine (R00946, EC 2.1.1.13). Catalysed by 5-methyltetrahydrofolate--homocysteine methyltransferase: metH (CP981_08020).
  Tetrahydrofolate <=> 5,10-Methylenetetrahydrofolate. [Protein]-S8-aminomethyldihydrolipoyllysine + Tetrahydrofolate <=> Dihydrolipoylprotein + 5,10-Methylenetetrahydrofolate + Ammonia (R04125, EC 2.1.2.10). Catalysed by glycine cleavage system T protein (aminomethyltransferase): gcvT (CP981_27145).
  5,10-Methylenetetrahydrofolate <=> Dihydrofolate. dUMP + 5,10-Methylenetetrahydrofolate <=> Dihydrofolate + dTMP (R02101, EC 2.1.1.45). Catalysed by thymidylate synthase: CP981_06775.
  5,10-Methylenetetrahydrofolate <=> Tetrahydrofolate. 5,10-Methylenetetrahydrofolate + dUMP + NADPH + H+ <=> Tetrahydrofolate + dTMP + NADP+ (R06613, EC 2.1.1.148). Catalysed by thymidylate synthase (FAD): CP981_28365.
  5,10-Methylenetetrahydrofolate => 5-Methyltetrahydrofolate. 5-Methyltetrahydrofolate + NAD+ <=> 5,10-Methylenetetrahydrofolate + NADH + H+ (R07168, EC 1.5.1.54). Catalysed by methylenetetrahydrofolate reductase (NADH): metF (CP981_10435).
  5,10-Methenyltetrahydrofolate => Folinic acid. Folinic acid <=> 5,10-Methenyltetrahydrofolate + H2O (R02300, EC 2.1.2.10). Catalysed by glycine cleavage system T protein (aminomethyltransferase): gcvT.
  Folinic acid => 5,10-Methenyltetrahydrofolate. ATP + Folinic acid + H+ <=> ADP + Orthophosphate + 5,10-Methenyltetrahydrofolate (R02301, EC 6.3.3.2). Catalysed by 5-formyltetrahydrofolate cyclo-ligase: CP981_16305.
  5,10-Methenyltetrahydrofolate => Tetrahydrofolate. 5'-Phosphoribosylglycinamide + 5,10-Methenyltetrahydrofolate + H2O <=> 5'-Phosphoribosyl-N-formylglycinamide + Tetrahydrofolate (R04326, EC 2.1.2.2). Catalysed by phosphoribosylglycinamide formyltransferase 1: CP981_23880.
  10-Formyltetrahydrofolate => Tetrahydrofolate. 10-Formyltetrahydrofolate + H2O <=> Formate + Tetrahydrofolate (R00944, EC 3.5.1.10). Catalysed by formyltetrahydrofolate deformylase: purU (CP981_23645).
  10-Formyltetrahydrofolate <=> Tetrahydrofolate. 10-Formyltetrahydrofolate + 5'-Phosphoribosylglycinamide <=> Tetrahydrofolate + 5'-Phosphoribosyl-N-formylglycinamide (R04325, EC 2.1.2.2). Catalysed by phosphoribosylglycinamide formyltransferase 1: CP981_23880.
  10-Formyltetrahydrofolate <=> Tetrahydrofolate. 10-Formyltetrahydrofolate + 1-(5'-Phosphoribosyl)-5-amino-4-imidazolecarboxamide <=> Tetrahydrofolate + 1-(5'-Phosphoribosyl)-5-formamido-4-imidazolecarboxamide (R04560, EC 2.1.2.3). Catalysed by phosphoribosylaminoimidazolecarboxamide formyltransferase / IMP cyclohydrolase: purH (CP981_23885).
  L-Homocysteine => L-Methionine. S-Methyl-L-methionine + L-Homocysteine <=> 2 L-Methionine (R11063, EC 2.1.1.10). Catalysed by homocysteine S-methyltransferase: CP981_33150.

Other genes on the map
  gcvP (CP981_04855): glycine dehydrogenase (aminomethyl-transferring) [K00281; EC 1.4.4.2]
  lpdA (CP981_10795): dihydrolipoyl dehydrogenase [K00382; EC 1.8.1.4]
  lpdA (CP981_29865): dihydrolipoyl dehydrogenase [K00382; EC 1.8.1.4]
  gcvH (CP981_27140): glycine cleavage system H protein [K02437]

Modules complete in this genome
  Methionine degradation (M00035)
  Cysteine biosynthesis, homocysteine + serine => cysteine (M00338)
  Betaine biosynthesis, choline => betaine (M00555)
  Glycine cleavage system (M00621)
